One subsystem of EMBL GEMs Rhodococcus triatomae BKS 15 14, a genome-scale metabolic model of Rhodococcus triatomae BKS 15 14: 78 reactions and 51 genes.
The model file names no subsystems; reactions are grouped by the subsystem or pathway that their identifiers have in BiGG, VMH, KEGG or MetaCyc, so a group may be only a fragment of its pathway.

- Adenosine + H+ + H2O -> Inosine + Ammonium in the cytosol. Adenosine deaminase (EC 3.5.4.4), encoded by WP_007531620.1 or WP_007538212.1.
- H2O + Inosine -> Hypoxanthine + D-Ribose in the cytosol. Inosine hydrolase (EC 3.2.2.8), encoded by WP_007535307.1.
- H2O + Hypoxanthine + Nicotinamide adenine dinucleotide -> H+ + Nicotinamide adenine dinucleotide - reduced + Xanthine in the cytosol. Hypoxanthine dehydrogenase (EC 1.17.1.4), encoded by WP_007532139.1.
- Phosphate + Xanthosine <-> Alpha-D-Ribose 1-phosphate + Xanthine in the cytosol. Purine-nucleoside phosphorylase (Xanthosine) (EC 2.4.2.1), encoded by WP_007538112.1.
- Adenosine + Phosphate <-> Adenine + Alpha-D-Ribose 1-phosphate in the cytosol. Purine-nucleoside phosphorylase (Adenosine) (EC 2.4.2.1), encoded by WP_007538112.1.
- Adenine + H+ + H2O -> Hypoxanthine + Ammonium in the cytosol. Adenine deaminase (EC 3.5.4.2), encoded by WP_043809068.1.
- Hypoxanthine + 5-Phospho-alpha-D-ribose 1-diphosphate -> IMP + Diphosphate in the cytosol. Hypoxanthine phosphoribosyltransferase (Hypoxanthine) (EC 2.4.2.8), encoded by WP_007528528.1.
- Inosine + Phosphate <-> Hypoxanthine + Alpha-D-Ribose 1-phosphate in the cytosol. Purine-nucleoside phosphorylase (Inosine) (EC 2.4.2.15), encoded by WP_007538112.1.
- Deoxyinosine + Phosphate <-> 2-Deoxy-D-ribose 1-phosphate + Hypoxanthine in the cytosol. Purine-nucleoside phosphorylase (Deoxyinosine) (EC 2.4.2.4), encoded by WP_007538112.1.
- Deoxyadenosine + Phosphate <-> 2-Deoxy-D-ribose 1-phosphate + Adenine in the cytosol. Purine-nucleoside phosphorylase (Deoxyadenosine) (EC 2.4.2.1), encoded by WP_007538112.1.
- Deoxyguanosine + Phosphate <-> 2-Deoxy-D-ribose 1-phosphate + Guanine in the cytosol. Purine-nucleoside phosphorylase (Deoxyguanosine) (EC 2.4.2.4), encoded by WP_007538112.1.
- Phosphate + Thymidine <-> 2-Deoxy-D-ribose 1-phosphate + Thymine in the cytosol. Thymidine phosphorylase (EC 2.4.2.4), encoded by WP_007538215.1.
- Guanine + H+ + H2O -> Ammonium + Xanthine in the cytosol. Guanine deaminase (EC 3.5.4.3), encoded by WP_007529637.1.
- H2O + Nicotinamide adenine dinucleotide + Xanthine -> H+ + Nicotinamide adenine dinucleotide - reduced + Urate in the cytosol. Xanthine dehydrogenase (EC 1.17.1.4), encoded by WP_007532139.1.
- Guanosine + Phosphate <-> Guanine + Alpha-D-Ribose 1-phosphate in the cytosol. Purine-nucleoside phosphorylase (Guanosine) (EC 2.4.2.15), encoded by WP_007538112.1.
- Phosphate + Uridine <-> Alpha-D-Ribose 1-phosphate + Uracil in the cytosol. Pyrimidine-nucleoside phosphorylase (uracil) (EC 2.4.2.3), no gene assigned.
- 5-Phospho-alpha-D-ribose 1-diphosphate + Uracil -> Diphosphate + UMP in the cytosol. Uracil phosphoribosyltransferase (EC 2.4.2.9), encoded by WP_007535592.1 or WP_007538117.1.
- H2O + UMP -> Phosphate + Uridine in the cytosol. 5'-nucleotidase (UMP) (EC 3.1.3.5), encoded by WP_007530989.1.
- ATP + UMP <-> ADP + UDP in the cytosol. UMP kinase (EC 2.7.4.4), encoded by WP_007530525.1 or WP_007536756.1.
- Adenine + 5-Phospho-alpha-D-ribose 1-diphosphate -> AMP + Diphosphate in the cytosol. Adenine phosphoribosyltransferase (EC 2.4.2.8), encoded by WP_007535685.1.
- AMP + ATP <-> 2 ADP in the cytosol. Adenylate kinase (EC 2.7.4.3), encoded by WP_007531943.1.
- AMP + GTP <-> ADP + GDP in the cytosol. Adentylate kinase (GTP) (EC 2.7.4.4), encoded by WP_007531943.1.
- ATP -> CAMP + Diphosphate in the cytosol. Adenylate cyclase (EC 4.6.1.1), encoded by WP_007533271.1 or WP_007536563.1 or WP_081607684.1.
- CAMP + H2O -> AMP + H+ in the cytosol. 3',5'-cyclic-nucleotide phosphodiesterase (EC 3.1.4.53), encoded by WP_007536120.1.
- Adenosine + ATP -> ADP + AMP + H+ in the cytosol. Adenosine kinase (EC 2.7.1.74), encoded by WP_007531094.1.
- ADPribose + H2O -> AMP + 2 H+ + Alpha-D-Ribose 5-phosphate in the cytosol. ADPribose diphosphatase (EC 3.6.1.13), encoded by WP_007530947.1 or WP_007531309.1 or WP_007534148.1 or WP_007537487.1 or WP_081607456.1.
- 2 ATP + H+ -> P1,P4-Bis(5'-adenosyl) tetraphosphate + Diphosphate in the cytosol. Ap4A synthetase (EC 2.7.7), encoded by WP_043806583.1.
- P1,P4-Bis(5'-adenosyl) tetraphosphate + H2O -> 2 ADP + 2 H+ in the cytosol. Ap4A hydrolase (EC 3.6.1.41), encoded by WP_007535719.1.
- ATP + H+ + H2O -> ITP + Ammonium in the cytosol. ATP amine hydrolysis (spontaneous) (EC 3.5.4.18), spontaneous (no gene).
- AMP + ITP <-> ADP + IDP in the cytosol. Adentylate kinase (ITP), encoded by WP_007531943.1.
- H2O + ITP -> H+ + IDP + Phosphate in the cytosol. Nucleoside-triphosphatase (ITP) (EC 3.6.1.5), encoded by WP_007536247.1.
- H2O + ITP -> H+ + IMP + Diphosphate in the cytosol. Nucleoside triphosphate pyrophosphorylase (itp) (EC 3.6.1.8), encoded by WP_007528639.1.
- Cytosine + H+ + H2O -> Ammonium + Uracil in the cytosol. Cytosine deaminase (EC 3.5.4.1), encoded by WP_043806787.1.
- Cytidine + H+ + H2O -> Ammonium + Uridine in the cytosol. Cytidine deaminase (EC 3.5.4.5), encoded by WP_007538216.1.
- ATP + CMP <-> ADP + CDP in the cytosol. Cytidylate kinase (CMP) (EC 2.7.4.25), encoded by WP_007530525.1.
- ATP + CDP <-> ADP + CTP in the cytosol. Nucleoside-diphosphate kinase (ATP:CDP) (EC 2.7.4.6), encoded by WP_007532017.1.
- CTP + H2O -> CDP + H+ + Phosphate in the cytosol. Nucleoside-triphosphatase (CTP) (EC 3.6.1.5), encoded by WP_007536247.1.
- CDP + Reduced thioredoxin -> DCDP + H2O + Oxidized thioredoxin in the cytosol. Ribonucleoside-diphosphate reductase (CDP) (EC 1.17.4.1), encoded by WP_007531409.1 or WP_007537507.1 or (WP_007530950.1 and WP_043807435.1).
- ATP + DCMP <-> ADP + DCDP in the cytosol. Cytidylate kinase (dCMP) (EC 2.7.4.25), encoded by WP_007530525.1.
- ATP + DCDP <-> ADP + DCTP in the cytosol. Nucleoside-diphosphate kinase (ATP:dCDP) (EC 2.7.4.6), encoded by WP_007532017.1.
- DCTP + H+ + H2O -> DUTP + Ammonium in the cytosol. DCTP deaminase (EC 3.5.4.13), encoded by WP_007536303.1.
- DUTP + H2O -> DUMP + H+ + Diphosphate in the cytosol. DUTP diphosphatase (EC 3.6.1.23), encoded by WP_007528793.1.
- DUMP + H2O -> Deoxyuridine + Phosphate in the cytosol. 5'-nucleotidase (dUMP) (EC 3.1.3.89), encoded by WP_007530989.1.
- ATP + Deoxyuridine -> ADP + DUMP + H+ in the cytosol. Deoxyuridine kinase (ATP:Deoxyuridine) (EC 2.7.1.21), no gene assigned.
- DUMP + 5,10-Methylenetetrahydrofolate -> 7,8-Dihydrofolate + DTMP in the cytosol. Thymidylate synthase (EC 2.1.1.45), encoded by WP_007529504.1 or WP_007533406.1 or WP_081607488.1.
- ATP + DTMP <-> ADP + DTDP in the cytosol. DTMP kinase (EC 2.7.4.9), encoded by WP_007537972.1.
- ATP + DTDP <-> ADP + DTTP in the cytosol. Nucleoside-diphosphate kinase (ATP:dTDP) (EC 2.7.4.6), encoded by WP_007532017.1.
- DTTP + H2O -> DTMP + H+ + Diphosphate in the cytosol. Nucleoside triphosphate pyrophosphorylase (dttp) (EC 3.6.1.19), encoded by WP_085999513.1.
- DTMP + H2O -> Phosphate + Thymidine in the cytosol. 5'-nucleotidase (dTMP) (EC 3.1.3.89), encoded by WP_007530989.1.
- ATP + DUDP <-> ADP + DUTP in the cytosol. Nucleoside-diphosphate kinase (ATP:dUDP) (EC 2.7.4.6), encoded by WP_007532017.1.
- DCTP + H2O -> DCMP + H+ + Diphosphate in the cytosol. Nucleoside triphosphate pyrophosphorylase (dctp) (EC 3.6.1.65), encoded by WP_007535711.1 or WP_052030636.1 or WP_085999513.1.
- CTP + H2O -> CMP + H+ + Diphosphate in the cytosol. Nucleoside triphosphate pyrophosphorylase (ctp) (EC 3.6.1.8), encoded by WP_007535711.1 or WP_052030636.1 or WP_085999513.1.
- Deoxyadenosine + H+ + H2O -> Deoxyinosine + Ammonium in the cytosol. Deoxyadenosine deaminase (EC 3.5.4.4), encoded by WP_007531620.1.
- GTP + 2 H2O -> GMP + 2 H+ + 2 Phosphate in the cytosol. GTP diphosphohydrolase (EC 3.6.1.5), encoded by WP_007535684.1.
- ATP + GMP <-> ADP + GDP in the cytosol. Guanylate kinase (GMP:ATP) (EC 2.7.4.8), encoded by WP_007535576.1.
- GTP + H+ + H2O -> Ammonium + XTP in the cytosol. GTP amine hydrolysis (spontaneous), spontaneous (no gene).
- H2O + XTP -> H+ + Diphosphate + Xanthosine 5'-phosphate in the cytosol. Nucleoside triphosphate pyrophosphorylase (xtp) (EC 3.6.1.66), encoded by WP_007528639.1.
- GTP -> 3',5'-Cyclic GMP + Diphosphate in the cytosol. Guanylate cyclase (EC 4.6.1.2), encoded by WP_007533271.1.
- 3',5'-Cyclic GMP + H2O -> GMP + H+ in the cytosol. 3',5'-cyclic-nucleotide phosphodiesterase (EC 3.1.4.35), encoded by WP_007536120.1.
- ATP + GDP <-> ADP + GTP in the cytosol. Nucleoside-diphosphate kinase (ATP:GDP) (EC 2.7.4.6), encoded by WP_007532017.1.
- ATP + UDP <-> ADP + UTP in the cytosol. Nucleoside-diphosphate kinase (ATP:UDP) (EC 2.7.4.6), encoded by WP_007532017.1.
- H2O + UTP -> H+ + Diphosphate + UMP in the cytosol. Nucleoside triphosphate pyrophosphorylase (utp) (EC 3.6.1.8), encoded by WP_085999513.1.
- ATP + H+ + Nicotinate D-ribonucleotide <-> Deamino-NAD+ + Diphosphate in the cytosol. Nicotinate-nucleotide adenylyltransferase (EC 2.7.7.18), encoded by WP_007534286.1 or WP_007537487.1.
- GTP + H2O -> GDP + H+ + Phosphate in the cytosol. Nucleoside-triphosphatase (GTP) (EC 3.6.5.6), encoded by WP_007536247.1.
- GTP + H2O -> GMP + H+ + Diphosphate in the cytosol. Nucleoside triphosphate pyrophosphorylase (gtp) (EC 3.6.1.8), encoded by WP_085999513.1.
- ATP + H2O -> AMP + H+ + Diphosphate in the cytosol. Nucleoside triphosphate pyrophosphorylase (atp) (EC 3.6.1.8), encoded by WP_085999513.1.
- GTP + H2O -> Guanosine + Inorganic triphosphate in the cytosol. Nucleoside triphosphate tripolyhydrolase, encoded by WP_007535161.1.
- ADP + Reduced thioredoxin -> DADP + H2O + Oxidized thioredoxin in the cytosol. Ribonucleoside-diphosphate reductase (ADP) (EC 1.17.4.1), encoded by WP_007531409.1 or WP_007537507.1.
- ATP + DAMP <-> ADP + DADP in the cytosol. Deoxyadenylate kinase (EC 2.7.4.3), encoded by WP_043809573.1.
- ATP + DADP <-> ADP + DATP in the cytosol. Nucleoside-diphosphate kinase (ATP:dADP) (EC 2.7.4.6), encoded by WP_007532017.1.
- DATP + H2O -> DAMP + H+ + Diphosphate in the cytosol. Nucleoside triphosphate pyrophosphorylase (datp) (EC 3.6.1.19), encoded by WP_007535711.1 or WP_085999513.1.
- GDP + Reduced thioredoxin -> DGDP + H2O + Oxidized thioredoxin in the cytosol. Ribonucleoside-diphosphate reductase (GDP) (EC 1.17.4.1), encoded by WP_007531409.1 or WP_007537507.1 or (WP_007530950.1 and WP_043807435.1).
- ATP + DGMP <-> ADP + DGDP in the cytosol. Deoxyguanylate kinase (dGMP:ATP) (EC 2.7.4.8), encoded by WP_007535576.1.
- ATP + DGDP <-> ADP + DGTP in the cytosol. Nucleoside-diphosphate kinase (ATP:dGDP) (EC 2.7.4.6), encoded by WP_007532017.1.
- DGTP + H2O -> DGMP + H+ + Diphosphate in the cytosol. Nucleoside triphosphate pyrophosphorylase (dgtp) (EC 3.6.1.19), encoded by WP_085999513.1.
- DGTP + H2O -> Deoxyguanosine + Inorganic triphosphate in the cytosol. Nucleoside triphosphate tripolyhydrolase (EC 3.1.5.1), encoded by WP_007535161.1.
- Reduced thioredoxin + UDP -> DUDP + H2O + Oxidized thioredoxin in the cytosol. Ribonucleoside-diphosphate reductase (UDP) (EC 1.17.4.1), encoded by WP_007531409.1 or WP_007537507.1.
- ATP + Flavodoxin (reduced) - obsolete -> DATP + H2O + Flavodoxin (oxidized) - obsolete in the cytosol. Ribonucleoside-triphosphate reductase (ATP) (flavodoxin), no gene assigned.

Subsystem: Nucleotide Salvage Pathway